Lipoprotein biosynthesis (signal peptide cleavage) in Pandoraea faecigallinarum

Class: Protein modification. Proteins placed by automatic annotation (unreviewed entries).

Other members. Genes: lspA (AB870_06280, A0A0H3WPM9)
